Organism: Rattus norvegicus (translated from human by orthology)

Regulation collected from pathway and interaction resources:
- Taf1 acts on [this gene product] [HINT, HPRD, PhosphoPoint; PMID 33795473, 33958484, 33961781, 36201575, 38127763, 14580349]
- A0A0G2JSI8 regulates transcription of [this gene product] [HTRIdb; PMID 20610535]
- Foxp3 regulates transcription of [this gene product] [HTRIdb; PMID 20554955]
- Myc (Myc proto-oncogene protein) induces transcription of [this gene product] [HTRI, HTRIdb, DoRothEA confidence D; PMID 12695333]
- Binding partners, no direction known: A6JHP4 [HINT, HPRD; PMID 17375202, 23292512, 30442764, 33795473, 33958484, 33961781, 36201575, 38127763, 14580349]; Taf10 [DIP, HINT, HPRD, IntAct; PMID 23292512, 14580349, 15870280, 17375202, 25586196, 30442764, 33795473, 33958484, 33961781, 36201575, 38127763]; Taf12 [HINT, HPRD; PMID 23292512, 33961781, 14580349]; Taf2 [HINT, HPRD; PMID 27007846, 30442764, 33795473, 33958484, 33961781, 36201575, 38127763, 14580349]; Taf4 [HINT, HPRD, Lit-BM-17; PMID 11564872, 23292512, 30442764, 33795473, 33958484, 33961781, 36201575, 38127763, 14580349, 26186194]; Taf6 [HINT, HPRD; PMID 17375202, 23292512, 27007846, 30442764, 33795473, 33958484, 33961781, 36201575, 38127763, 14580349]; Taf9 [HINT, HPRD; PMID 23292512, 30442764, 33795473, 33958484, 33961781, 36201575, 38127763, 14580349]; Zdhhc17 [HINT, IntAct, Lit-BM-17; PMID 33961781, 24705354, 26186194]

Target: Taf8
Identifier: A0A8I6AWS9